Pyrimidine salvage in Marinagarivorans cellulosilyticus GE09

Genome GCF_021655555.1 (Gammaproteobacteria); 3 of 11 orthologous groups present.

- SsnA, Cytosine deaminase (COG0402; EC 3.5.4.1): MARGE09_RS04205 (WP_236986104.1, 506 aa), MARGE09_RS17450 (WP_236984130.1, 447 aa)
- NrdB, Ribonucleotide reductase beta subunit (COG0208; EC 1.17.4.1): MARGE09_RS14320 (WP_236982970.1, 413 aa)
- NrdA, Ribonucleotide reductase alpha subunit (COG0209; EC 1.17.4.1): MARGE09_RS07090 (WP_236986642.1, 963 aa)
Not found in this genome: Cdd (COG0295), Upp (COG0035), PyrR (COG2065), Udk (COG0572), DeoA (COG0213), Tdk (COG1435), Udp (COG2820), URH1 (COG1957)
